UMP biosynthesis via de novo pathway in Flavobacterium supellecticarium

Class: Pyrimidine metabolism. Proteins placed by automatic annotation (unreviewed entries).

Sub-pathway: (S)-dihydroorotate from bicarbonate
Step 1 of 3: carbamoyl-phosphate synthase (glutamine-hydrolyzing) (EC 6.3.5.5); glutaminase (EC 3.5.1.2). Genes: carA (E6C50_09880, A0A4S3ZXB6)
  hydrogencarbonate + L-glutamine + 2 ATP + H2O = carbamoyl phosphate + L-glutamate + 2 ADP + phosphate + 2 H(+) [RHEA:18633]
  L-glutamine + H2O = L-glutamate + NH4(+) [RHEA:15889]
Step 2 of 3: aspartate carbamoyltransferase (EC 2.1.3.2). Genes: pyrB (E6C50_02460, A0A4V3W8Y5)
  carbamoyl phosphate + L-aspartate = N-carbamoyl-L-aspartate + phosphate + H(+) [RHEA:20013]

Sub-pathway: orotate from (S)-dihydroorotate (quinone route)
Step 1 of 1: dihydroorotate dehydrogenase (quinone) (EC 1.3.5.2). Genes: pyrD (E6C50_07575, A0A4S4A065)
  (S)-dihydroorotate + a quinone = orotate + a quinol [RHEA:30187]

Sub-pathway: UMP from orotate
Step 1 of 2: orotate phosphoribosyltransferase (EC 2.4.2.10). Genes: pyrE (E6C50_03920, A0A4S4A4F0)
  orotidine 5'-phosphate + diphosphate = orotate + 5-phospho-alpha-D-ribose 1-diphosphate [RHEA:10380]
Step 2 of 2: orotidine-5'-phosphate decarboxylase (EC 4.1.1.23). Genes: pyrF (E6C50_17050, A0A4S3ZPM4)
  orotidine 5'-phosphate + H(+) = UMP + CO2 [RHEA:11596]
